Organism: Homo sapiens
Evidence: text mining, prediction, high-throughput screens or automatic expansion of pathway diagrams; not curated as such by hand

Text-mined or predicted regulation:
- Transcription factors without a cited paper, each regulates transcription of [this gene product]: ETS1, SPI1 [PAZAR, DoRothEA confidence D]; SETDB1 [ENCODE-proximal, ReMap, DoRothEA confidence D]

Intercellular roles and location: intracellular

Target: ZNF562
Identifier: Q6V9R5
Protein name: Zinc finger protein 562